EMBL GEMs Nakamurella lactea DSM 19367: Nucleotide Salvage Pathway
Organism: Nakamurella lactea DSM 19367
82 reactions and 62 genes.
The model file names no subsystems; reactions are grouped by the subsystem or pathway that their identifiers have in BiGG, VMH, KEGG or MetaCyc, so a group may be only a fragment of its pathway.

1. Adenosine deaminase, EC 3.5.4.4
   Adenosine + H+ + H2O → Inosine + Ammonium  (cytosol)
   Genes: WP_029138125.1 or WP_037366147.1

2. Purine-nucleoside phosphorylase (Inosine), EC 2.4.2.15
   Inosine + Phosphate ⇌ Hypoxanthine + Alpha-D-Ribose 1-phosphate  (cytosol)
   Genes: WP_051267101.1

3. Hypoxanthine dehydrogenase, EC 1.17.1.4
   H2O + Hypoxanthine + NAD+ → H+ + NADH + Xanthine  (cytosol)
   Genes: WP_037365469.1 or WP_084614207.1

4. Purine-nucleoside phosphorylase (Xanthosine), EC 2.4.2.1
   Phosphate + Xanthosine ⇌ Alpha-D-Ribose 1-phosphate + Xanthine  (cytosol)
   Genes: WP_051267101.1

5. Purine-nucleoside phosphorylase (Adenosine), EC 2.4.2.1
   Adenosine + Phosphate ⇌ Adenine + Alpha-D-Ribose 1-phosphate  (cytosol)
   Genes: WP_051267101.1

6. Adenine deaminase, EC 3.5.4.2
   Adenine + H+ + H2O → Hypoxanthine + Ammonium  (cytosol)
   Genes: WP_029135785.1 or WP_029136571.1 or WP_029136797.1

7. Hypoxanthine phosphoribosyltransferase (Hypoxanthine), EC 2.4.2.8
   Hypoxanthine + 5-Phospho-alpha-D-ribose 1-diphosphate → IMP + Diphosphate  (cytosol)
   Genes: WP_029136298.1 or WP_037362272.1

8. Purine-nucleoside phosphorylase (Deoxyinosine), EC 2.4.2.4
   Deoxyinosine + Phosphate ⇌ 2-Deoxy-D-ribose 1-phosphate + Hypoxanthine  (cytosol)
   Genes: WP_051267101.1

9. Deoxyuridine phosphorylase, EC 2.4.2.4
   Deoxyuridine + Phosphate ⇌ 2-Deoxy-D-ribose 1-phosphate + Uracil  (cytosol)

10. Purine-nucleoside phosphorylase (Deoxyadenosine), EC 2.4.2.1
   Deoxyadenosine + Phosphate ⇌ 2-Deoxy-D-ribose 1-phosphate + Adenine  (cytosol)
   Genes: WP_051267101.1

11. Purine-nucleoside phosphorylase (Deoxyguanosine), EC 2.4.2.4
   Deoxyguanosine + Phosphate ⇌ 2-Deoxy-D-ribose 1-phosphate + Guanine  (cytosol)
   Genes: WP_051267101.1

12. Thymidine phosphorylase, EC 2.4.2.4
   Phosphate + Thymidine ⇌ 2-Deoxy-D-ribose 1-phosphate + Thymine  (cytosol)
   Genes: WP_029138124.1

13. Guanine deaminase, EC 3.5.4.3
   Guanine + H+ + H2O → Ammonium + Xanthine  (cytosol)
   Genes: WP_029136604.1 or WP_029136996.1

14. Xanthine dehydrogenase, EC 1.17.1.4
   H2O + NAD+ + Xanthine → H+ + NADH + Urate  (cytosol)
   Genes: WP_037365469.1 or WP_084614207.1

15. Xanthine phosphoribosyltransferase, EC 2.4.2.8
   5-Phospho-alpha-D-ribose 1-diphosphate + Xanthine → Diphosphate + Xanthosine 5'-phosphate  (cytosol)
   Genes: WP_037362272.1

16. Guanine phosphoribosyltransferase, EC 2.4.2.8
   Guanine + 5-Phospho-alpha-D-ribose 1-diphosphate → GMP + Diphosphate  (cytosol)
   Genes: WP_037362272.1

17. Guanylate kinase (GMP:ATP), EC 2.7.4.8
   ATP + GMP ⇌ ADP + GDP  (cytosol)
   Genes: WP_051267166.1

18. Purine-nucleoside phosphorylase (Guanosine), EC 2.4.2.15
   Guanosine + Phosphate ⇌ Guanine + Alpha-D-Ribose 1-phosphate  (cytosol)
   Genes: WP_051267101.1

19. Adenine phosphoribosyltransferase, EC 2.4.2.8
   Adenine + 5-Phospho-alpha-D-ribose 1-diphosphate → AMP + Diphosphate  (cytosol)
   Genes: WP_029138488.1 or WP_084614902.1

20. Uracil phosphoribosyltransferase, EC 2.4.2.9
   5-Phospho-alpha-D-ribose 1-diphosphate + Uracil → Diphosphate + UMP  (cytosol)
   Genes: WP_029138148.1 or WP_084614998.1

21. UMP kinase, EC 2.7.4.4
   ATP + UMP ⇌ ADP + UDP  (cytosol)
   Genes: WP_029138421.1 or WP_037362630.1 or WP_037366343.1

22. Adenylate kinase, EC 2.7.4.3
   AMP + ATP ⇌ 2 ADP  (cytosol)
   Genes: WP_051265410.1

23. Adentylate kinase (GTP), EC 2.7.4.4
   AMP + GTP ⇌ ADP + GDP  (cytosol)
   Genes: WP_051265410.1

24. Adenylate cyclase, EC 4.6.1.1
   ATP → CAMP + Diphosphate  (cytosol)
   Genes: WP_029138413.1

25. 3',5'-cyclic-nucleotide phosphodiesterase, EC 3.1.4.53
   CAMP + H2O → AMP + H+  (cytosol)
   Genes: WP_029136393.1 or WP_029137522.1

26. Adenosine kinase, EC 2.7.1.74
   Adenosine + ATP → ADP + AMP + H+  (cytosol)
   Genes: WP_029137030.1

27. ATP amine hydrolysis (spontaneous), EC 3.5.4.18
   ATP + H+ + H2O → ITP + Ammonium  (cytosol)
   Genes: none (spontaneous)

28. Adentylate kinase (ITP)
   AMP + ITP ⇌ ADP + IDP  (cytosol)
   Genes: WP_051265410.1

29. Nucleoside-triphosphatase (ITP), EC 3.6.1.5
   H2O + ITP → H+ + IDP + Phosphate  (cytosol)
   Genes: WP_029138754.1

30. Nucleoside triphosphate pyrophosphorylase (itp), EC 3.6.1.8
   H2O + ITP → H+ + IMP + Diphosphate  (cytosol)
   Genes: WP_029135461.1

31. Cytosine deaminase, EC 3.5.4.1
   Cytosine + H+ + H2O → Ammonium + Uracil  (cytosol)
   Genes: WP_037364432.1 or WP_037365331.1 or WP_051266817.1

32. Cytidine deaminase, EC 3.5.4.5
   Cytidine + H+ + H2O → Ammonium + Uridine  (cytosol)
   Genes: WP_029138123.1

33. Uridine kinase  ATPUridine, EC 2.7.1.48
   ATP + Uridine → ADP + H+ + UMP  (cytosol)
   Genes: WP_051265423.1

34. Uridine kinase (GTP:Uridine), EC 2.7.1.48
   GTP + Uridine → GDP + H+ + UMP  (cytosol)
   Genes: WP_051265423.1

35. ATP:cytidine 5'-phosphotransferase, EC 2.7.1.48
   ATP + Cytidine → ADP + CMP + H+  (cytosol)
   Genes: WP_051265423.1

36. Cytidine kinase (GTP), EC 2.7.1.48
   Cytidine + GTP → CMP + GDP + H+  (cytosol)
   Genes: WP_051265423.1

37. Cytidylate kinase (CMP), EC 2.7.4.25
   ATP + CMP ⇌ ADP + CDP  (cytosol)
   Genes: WP_029138421.1 or WP_037366343.1

38. Nucleoside-diphosphate kinase (ATP:CDP), EC 2.7.4.6
   ATP + CDP ⇌ ADP + CTP  (cytosol)
   Genes: WP_029135657.1

39. Nucleoside-triphosphatase (CTP), EC 3.6.1.5
   CTP + H2O → CDP + H+ + Phosphate  (cytosol)
   Genes: WP_029138754.1

40. Ribonucleoside-diphosphate reductase (CDP), EC 1.17.4.1
   CDP + Reduced thioredoxin → DCDP + H2O + Oxidized thioredoxin  (cytosol)
   Genes: WP_029136500.1 or WP_029137904.1 or (WP_029138170.1 and WP_084614725.1)

41. Cytidylate kinase (dCMP), EC 2.7.4.25
   ATP + DCMP ⇌ ADP + DCDP  (cytosol)
   Genes: WP_029138421.1 or WP_037366343.1

42. Nucleoside-diphosphate kinase (ATP:dCDP), EC 2.7.4.6
   ATP + DCDP ⇌ ADP + DCTP  (cytosol)
   Genes: WP_029135657.1

43. DCTP deaminase, EC 3.5.4.13
   DCTP + H+ + H2O → DUTP + Ammonium  (cytosol)
   Genes: WP_029138669.1

44. DUTP diphosphatase, EC 3.6.1.23
   DUTP + H2O → DUMP + H+ + Diphosphate  (cytosol)
   Genes: WP_051266638.1 or WP_084613962.1

45. Thymidylate synthase, EC 2.1.1.45
   DUMP + 5,10-Methylenetetrahydrofolate → 7,8-Dihydrofolate + DTMP  (cytosol)
   Genes: WP_029135857.1 or WP_037362697.1

46. DTMP kinase, EC 2.7.4.9
   ATP + DTMP ⇌ ADP + DTDP  (cytosol)
   Genes: WP_029138776.1

47. Nucleoside-diphosphate kinase (ATP:dTDP), EC 2.7.4.6
   ATP + DTDP ⇌ ADP + DTTP  (cytosol)
   Genes: WP_029135657.1

48. Nucleoside triphosphate pyrophosphorylase (dttp), EC 3.6.1.19
   DTTP + H2O → DTMP + H+ + Diphosphate  (cytosol)
   Genes: WP_051266638.1

49. Uridylate kinase (dUMP), EC 2.7.4.9
   ATP + DUMP ⇌ ADP + DUDP  (cytosol)
   Genes: WP_029138421.1

50. Nucleoside-diphosphate kinase (ATP:dUDP), EC 2.7.4.6
   ATP + DUDP ⇌ ADP + DUTP  (cytosol)
   Genes: WP_029135657.1

51. Nucleoside triphosphate pyrophosphorylase (dctp), EC 3.6.1.65
   DCTP + H2O → DCMP + H+ + Diphosphate  (cytosol)
   Genes: WP_029137291.1 or WP_051266638.1 or WP_084615069.1

52. Nucleoside triphosphate pyrophosphorylase (ctp), EC 3.6.1.8
   CTP + H2O → CMP + H+ + Diphosphate  (cytosol)
   Genes: WP_029137291.1 or WP_051266638.1 or WP_084615069.1

53. Ribonucleoside-triphosphate reductase (CTP) (flavodoxin)
   CTP + Flavodoxin (reduced) - obsolete → DCTP + H2O + Flavodoxin (oxidized) - obsolete  (cytosol)

54. Deoxyadenosine deaminase, EC 3.5.4.4
   Deoxyadenosine + H+ + H2O → Deoxyinosine + Ammonium  (cytosol)
   Genes: WP_037366147.1

55. Diguanylate cyclase
   2 GTP → 2 Diphosphate + Cyclic diguanosine monophosphate  (cytosol)
   Genes: WP_029136260.1 or WP_029136490.1 or WP_029137522.1 or WP_037363975.1 or WP_037366177.1 or WP_051265567.1 or WP_051266666.1 or WP_084613972.1 or WP_084614238.1 or WP_084614288.1

56. Deoxyuridine kinase (ATP:Deoxyuridine), EC 2.7.1.21
   ATP + Deoxyuridine → ADP + DUMP + H+  (cytosol)
   Genes: WP_084614036.1

57. GTP diphosphohydrolase, EC 3.6.1.5
   GTP + 2 H2O → GMP + 2 H+ + 2 Phosphate  (cytosol)
   Genes: WP_029137280.1

58. GTP amine hydrolysis (spontaneous)
   GTP + H+ + H2O → Ammonium + XTP  (cytosol)
   Genes: none (spontaneous)

59. Nucleoside triphosphate pyrophosphorylase (xtp), EC 3.6.1.66
   H2O + XTP → H+ + Diphosphate + Xanthosine 5'-phosphate  (cytosol)
   Genes: WP_029135461.1

60. Guanylate cyclase, EC 4.6.1.2
   GTP → 3',5'-Cyclic GMP + Diphosphate  (cytosol)
   Genes: WP_029138413.1

61. 3',5'-cyclic-nucleotide phosphodiesterase, EC 3.1.4.35
   3',5'-Cyclic GMP + H2O → GMP + H+  (cytosol)
   Genes: WP_029136393.1

62. Linear diguanylate phosphodiesterase
   H2O + 5-Phosphoguanylyl(3->5)guanosine → 2 GMP + H+  (cytosol)

63. Nucleoside-diphosphate kinase (ATP:GDP), EC 2.7.4.6
   ATP + GDP ⇌ ADP + GTP  (cytosol)
   Genes: WP_029135657.1

64. Nucleoside-diphosphate kinase (ATP:UDP), EC 2.7.4.6
   ATP + UDP ⇌ ADP + UTP  (cytosol)
   Genes: WP_029135657.1

65. Nucleoside triphosphate pyrophosphorylase (utp), EC 3.6.1.8
   H2O + UTP → H+ + Diphosphate + UMP  (cytosol)
   Genes: WP_051266638.1

66. Nicotinate-nucleotide adenylyltransferase, EC 2.7.7.18
   ATP + H+ + Nicotinate D-ribonucleotide ⇌ Deamino-NAD+ + Diphosphate  (cytosol)
   Genes: WP_084613957.1

67. 5'-nucleotidase (UMP), EC 3.1.3.5
   H2O + UMP → Phosphate + Uridine  (periplasm)
   Genes: WP_029137612.1

68. Nucleoside-triphosphatase (GTP), EC 3.6.5.6
   GTP + H2O → GDP + H+ + Phosphate  (cytosol)
   Genes: WP_029138754.1

69. Nucleoside triphosphate pyrophosphorylase (gtp), EC 3.6.1.8
   GTP + H2O → GMP + H+ + Diphosphate  (cytosol)
   Genes: WP_029136689.1 or WP_051266638.1

70. Nucleoside triphosphate pyrophosphorylase (atp), EC 3.6.1.8
   ATP + H2O → AMP + H+ + Diphosphate  (cytosol)
   Genes: WP_051266638.1

71. Nucleoside triphosphate tripolyhydrolase
   GTP + H2O → Guanosine + Inorganic triphosphate  (cytosol)
   Genes: WP_029135344.1

72. Ribonucleoside-diphosphate reductase (ADP), EC 1.17.4.1
   ADP + Reduced thioredoxin → DADP + H2O + Oxidized thioredoxin  (cytosol)
   Genes: WP_029136500.1 or WP_029137904.1 or (WP_029138170.1 and WP_084614725.1)

73. Deoxyadenylate kinase, EC 2.7.4.3
   ATP + DAMP ⇌ ADP + DADP  (cytosol)
   Genes: WP_084614299.1

74. Nucleoside-diphosphate kinase (ATP:dADP), EC 2.7.4.6
   ATP + DADP ⇌ ADP + DATP  (cytosol)
   Genes: WP_029135657.1

75. Nucleoside triphosphate pyrophosphorylase (datp), EC 3.6.1.19
   DATP + H2O → DAMP + H+ + Diphosphate  (cytosol)
   Genes: WP_051266638.1

76. Ribonucleoside-diphosphate reductase (GDP), EC 1.17.4.1
   GDP + Reduced thioredoxin → DGDP + H2O + Oxidized thioredoxin  (cytosol)
   Genes: WP_029136500.1 or WP_029137904.1 or (WP_029138170.1 and WP_084614725.1)

77. Deoxyguanylate kinase (dGMP:ATP), EC 2.7.4.8
   ATP + DGMP ⇌ ADP + DGDP  (cytosol)
   Genes: WP_051267166.1

78. Nucleoside-diphosphate kinase (ATP:dGDP), EC 2.7.4.6
   ATP + DGDP ⇌ ADP + DGTP  (cytosol)
   Genes: WP_029135657.1

79. Nucleoside triphosphate pyrophosphorylase (dgtp), EC 3.6.1.19
   DGTP + H2O → DGMP + H+ + Diphosphate  (cytosol)
   Genes: WP_029136689.1 or WP_051266638.1

80. Nucleoside triphosphate tripolyhydrolase, EC 3.1.5.1
   DGTP + H2O → Deoxyguanosine + Inorganic triphosphate  (cytosol)
   Genes: WP_029135344.1

81. Ribonucleoside-diphosphate reductase (UDP), EC 1.17.4.1
   Reduced thioredoxin + UDP → DUDP + H2O + Oxidized thioredoxin  (cytosol)
   Genes: WP_029136500.1 or WP_029137904.1 or (WP_029138170.1 and WP_084614725.1)

82. Thymidine kinase (ATP:thymidine), EC 2.7.1.21
   ATP + Thymidine → ADP + DTMP + H+  (cytosol)
   Genes: WP_084614036.1

Genes: WP_029138125.1, WP_037366147.1, WP_029135785.1, WP_029136571.1, WP_029136797.1, WP_051265410.1, WP_029138413.1, WP_029137030.1, WP_029138488.1, WP_084614902.1, WP_037364432.1, WP_037365331.1, WP_051266817.1, WP_029138123.1, WP_051265423.1, WP_029138421.1, WP_037366343.1, WP_084614299.1, WP_029138669.1, WP_051267166.1, WP_029136260.1, WP_029136490.1, WP_029137522.1, WP_037363975.1, WP_037366177.1, WP_051265567.1, WP_051266666.1, WP_084613972.1, WP_084614238.1, WP_084614288.1, WP_029138776.1, WP_084614036.1, WP_051266638.1, WP_084613962.1, WP_029137280.1, WP_029136604.1, WP_029136996.1, WP_037362272.1, WP_037365469.1, WP_084614207.1, WP_029136298.1, WP_029135657.1, WP_084613957.1, WP_029137612.1, WP_029138754.1, WP_029136689.1, WP_029135461.1, WP_029137291.1, WP_084615069.1, WP_029135344.1, WP_029136393.1, WP_051267101.1, WP_029136500.1, WP_029137904.1, WP_029138170.1, WP_084614725.1, WP_029138124.1, WP_029135857.1, WP_037362697.1, WP_037362630.1, WP_029138148.1, WP_084614998.1